Pathway: Monobactam biosynthesis - Permianibacter aggregans
KEGG pathway pagr00261
Organism: Permianibacter aggregans (Prokaryotes > Bacteria > other Gammaproteobacteria > Permianibacter)
Genes are placed on KEGG's reference pathway by orthology. The organism may not use every step.
Class: Metabolism > Biosynthesis of other secondary metabolites

Monobactams are beta-lactam antibiotics containing a monocyclic beta-lactam nucleus, which is structurally different from penicillin and cephalosporin core structures with another fused ring. This diagram shows biosynthesis of nocardicin A, a naturally occurring monobactam, via the pentapeptide formed by condensation of L-4-hydroxyphenylglycine (L-pHPG), L-arginine and L-serine. Other naturally occurring monobactams are also shown but the biosynthetic pathway is not yet fully characterized. Sulfazecin and other 3-aminomonobactamic acid derivatives are derived from serine or threonine, and tabtoxinine-beta-lactam is a phytotoxin. Aztreonam, a synthetic monobactam originally isolated as SQ 26,180 from Chromobacterium violaceum, is the first clinically used monobactam.

Reactions
* L-Aspartate => 4-Phospho-L-aspartate. ATP + L-Aspartate <=> ADP + 4-Phospho-L-aspartate (R00480, EC 2.7.2.4). Catalysed by aspartate kinase: E2H98_17765; bifunctional aspartokinase / homoserine dehydrogenase 1: thrA (E2H98_05040), E2H98_18580; bifunctional diaminopimelate decarboxylase / aspartate kinase: E2H98_18220.
* Sulfate => Adenylyl sulfate. ATP + Sulfate <=> Diphosphate + Adenylyl sulfate (R00529, EC 2.7.7.4). Catalysed by bifunctional enzyme CysN/CysC: cysN (E2H98_02730); sulfate adenylyltransferase subunit 2: cysD (E2H98_02725).
* Pyruvate + L-Aspartate 4-semialdehyde => (2S,4S)-4-Hydroxy-2,3,4,5-tetrahydrodipicolinate. L-Aspartate 4-semialdehyde + Pyruvate <=> (2S,4S)-4-Hydroxy-2,3,4,5-tetrahydrodipicolinate + H2O (R10147, EC 4.3.3.7). Catalysed by 4-hydroxy-tetrahydrodipicolinate synthase: E2H98_18150.
* (2S,4S)-4-Hydroxy-2,3,4,5-tetrahydrodipicolinate => 2,3,4,5-Tetrahydrodipicolinate. 2,3,4,5-Tetrahydrodipicolinate + NAD+ + H2O <=> (2S,4S)-4-Hydroxy-2,3,4,5-tetrahydrodipicolinate + NADH + H+ (R04198, EC 1.17.1.8). Catalysed by 4-hydroxy-tetrahydrodipicolinate reductase: E2H98_13570.
* (2S,4S)-4-Hydroxy-2,3,4,5-tetrahydrodipicolinate => 2,3,4,5-Tetrahydrodipicolinate. 2,3,4,5-Tetrahydrodipicolinate + NADP+ + H2O <=> (2S,4S)-4-Hydroxy-2,3,4,5-tetrahydrodipicolinate + NADPH + H+ (R04199, EC 1.17.1.8). Catalysed by 4-hydroxy-tetrahydrodipicolinate reductase: E2H98_13570.

Other genes on the map
* E2H98_18230: aspartate-semialdehyde dehydrogenase [K00133; EC 1.2.1.11]
